Path2Models BMID000000142265: Taurine and hypotaurine metabolism
Organism: Clostridium cf. saccharolyticum K10
3 reactions and 6 genes.
The model assigns no subsystems; reactions are grouped by the KEGG pathway of their KEGG reaction, so a group may be only a fragment of its pathway. Arrows are two-way because the pipeline did not curate directions.

1. acetyl-CoA:phosphate acetyltransferase (MNXR4502_i), EC 2.3.1.8
   CoA + acetyl phosphate(2-) <=> acetyl-CoA(4-) + phosphate  (intracellular)
   Genes: CLS_23730 or CLS_27760

2. ATP:acetate phosphotransferase (MNXR390_i), EC 2.7.2.1, 2.7.2.15
   acetyl phosphate(2-) + ADP <=> acetate + ATP  (intracellular)
   Genes: CLS_27750

3. L-glutamate:NAD+ oxidoreductase (deaminating) (MNXR32818_i), EC 1.4.1.2, 1.4.1.3, 1.4.1.4
   H2O + NAD(+) + L-glutamate <=> H(+) + NADH(2-) + NH4(+) + 2-oxoglutarate  (intracellular)
   Genes: CLS_12990 or CLS_03340 or CLS_18310